MapMan bin: Protein modification > lipidation > glycophosphatidylinositol (GPI) anchor addition > GPI pre-assembly > GPI N-acetylglucosamine transferase complex > component PIG-H
Species: Aegilops tauschii
Database: MapMan bin assignment (PLAZA 5.0)
Identifier: 18.3.4.1.1.3
Parent bin: Protein modification > lipidation > glycophosphatidylinositol (GPI) anchor addition > GPI pre-assembly > GPI N-acetylglucosamine transferase complex

Genes assigned to this bin (2):
- AET1Gv20278500
- AET3Gv20211100
